Streptococcus pyogenes emmNA

Carbohydrate-active enzymes of this genome, by CAZy family (locus or protein name [GenBank protein]).
Taxonomy ID: 1314
Lineage: cellular organisms; Bacteria; Bacillati; Bacillota; Bacilli; Lactobacillales; Streptococcaceae; Streptococcus
Glycoside Hydrolases (GH) in 24 proteins; GlycosylTransferases (GT) in 15 proteins; Polysaccharide Lyases (PL) in 4 proteins; Carbohydrate Esterases (CE) in 2 proteins; Carbohydrate-Binding Modules (CBM) in 3 proteins

GH1 (4): ETT70_06550 [QCK30767.1]; ETT70_07955 (LacG) [QCK31010.1]; ETT70_02600 [QCK30019.1]; ETT70_05695 [QCK30604.1]
GH2 (1): ETT70_06510 [QCK30759.1]
GH13 (2): ETT70_08660 (TreC) [QCK31139.1]; ETT70_08190 [QCK31053.1]
GH18 (1): ETT70_07485 [QCK30930.1]
GH23 (1): ETT70_04655 [QCK30408.1]
GH25 (1): ETT70_02700 [QCK30039.1]
GH32 (1): ETT70_07495 [QCK30932.1]
GH38 (1): ETT70_06570 [QCK30771.1]
GH73 (5): ETT70_04125 [QCK30308.1]; ETT70_05270 [QCK30524.1]; ETT70_03500 [QCK30191.1]; ETT70_07300 [QCK30893.1]; ETT70_03505 [QCK30192.1]
GH77 (1): ETT70_05580 (MalQ) [QCK30582.1]
GH84 (1): ETT70_06555 [QCK30768.1]
GH88 (1): ETT70_02805 [QCK30058.1]
GH125 (1): ETT70_06565 [QCK30770.1]
GH170 (1): ETT70_05690 [QCK30603.1]
GHnc (1): ETT70_09055 [QCK31212.1]
GT2 (5): ETT70_03205 [QCK30134.1]; ETT70_03235 [QCK30139.1]; ETT70_02275 [QCK29961.1]; ETT70_03220 [QCK30136.1]; ETT70_09095 [QCK31220.1]
GT4 (3): ETT70_03200 [QCK30133.1]; ETT70_02305 [QCK29967.1]; ETT70_02300 [QCK29966.1]
GT28 (1): ETT70_06270 [QCK30713.1]
GT35 (1): ETT70_05575 (GlgP) [QCK30581.1]
GT51 (3): ETT70_06825 [QCK30807.1]; ETT70_00640 [QCK29670.1]; ETT70_08515 [QCK31113.1]
GT81 (1): ETT70_02440 [QCK29994.1]
GT119 (1): ETT70_02730 [QCK30043.1]
PL8 (1): ETT70_04230 [QCK30326.1]
PL12 (1): ETT70_02785 [QCK30054.1]
PL16 (2): ETT70_04095 [QCK30302.1]; ETT70_05300 [QCK30530.1]
CE4 (1): ETT70_05885 [QCK30638.1]
CE9 (1): ETT70_07000 (NagA) [QCK30840.1]
CBM41+CBM41+CBM48+GH13 (1): ETT70_08180 [QCK31051.1]
CBM50 (1): ETT70_02015 [QCK29918.1]